Organism: Geomicrobium halophilum. Proteins placed by automatic annotation (unreviewed entries).

Sub-pathway: (4-hydroxyphenyl)pyruvate from prephenate (NAD(+) route)
Step 1 of 1: prephenate dehydrogenase (EC 1.3.1.12). Genes: HNR44_000996 (A0A841PJK1)
  prephenate + NAD(+) = 3-(4-hydroxyphenyl)pyruvate + CO2 + NADH [RHEA:13869]

Pathway: L-tyrosine biosynthesis (amino-acid biosynthesis) in Geomicrobium halophilum.
